Pathway: Pantothenate and CoA biosynthesis - Streptococcus cristatus
KEGG pathway soi00770
Organism: Streptococcus cristatus (Prokaryotes > Bacteria > Bacilli > Streptococcus)
Genes are placed on KEGG's reference pathway by orthology. The organism may not use every step.
Class: Metabolism > Metabolism of cofactors and vitamins

Coenzyme A biosynthesis, pantothenate => CoA (module M00120, complete in this genome)
Step 1: Pantothenate => D-4'-Phosphopantothenate. ATP + Pantothenate <=> ADP + D-4'-Phosphopantothenate (R03018, EC 2.7.1.33). Catalysed by type I pantothenate kinase: I872_03530.
Step 2: D-4'-Phosphopantothenate => (R)-4'-Phosphopantothenoyl-L-cysteine. CTP + D-4'-Phosphopantothenate + L-Cysteine <=> CMP + Diphosphate + (R)-4'-Phosphopantothenoyl-L-cysteine (R04231, EC 6.3.2.5). Catalysed by phosphopantothenate---cysteine ligase (CTP): I872_04685.
Step 3: (R)-4'-Phosphopantothenoyl-L-cysteine => Pantetheine 4'-phosphate. (R)-4'-Phosphopantothenoyl-L-cysteine <=> Pantetheine 4'-phosphate + CO2 (R03269, EC 4.1.1.36). Catalysed by phosphopantothenoylcysteine decarboxylase: I872_04690.
Step 4: Pantetheine 4'-phosphate <=> Dephospho-CoA. ATP + Pantetheine 4'-phosphate <=> Diphosphate + Dephospho-CoA (R03035, EC 2.7.7.3). Catalysed by pantetheine-phosphate adenylyltransferase: coaD (I872_07485).
Step 5: Dephospho-CoA => CoA. ATP + Dephospho-CoA <=> ADP + CoA (R00130, EC 2.7.1.24). Catalysed by dephospho-CoA kinase: coaE (I872_07040).

Further reactions
- L-Valine <=> 3-Methyl-2-oxobutanoic acid. L-Valine + 2-Oxoglutarate <=> 3-Methyl-2-oxobutanoic acid + L-Glutamate (R01214, EC 2.6.1.42). Catalysed by branched-chain amino acid aminotransferase: I872_02665.
- CoA + Apo-[acyl-carrier protein] => Acyl-carrier protein + Adenosine 3',5'-bisphosphate. CoA + Apo-[acyl-carrier protein] <=> Adenosine 3',5'-bisphosphate + Acyl-carrier protein (R01625, EC 2.7.8.7). Catalysed by holo-[acyl-carrier protein] synthase: acpS (I872_01635).
- Pyruvate => (S)-2-Acetolactate. (S)-2-Acetolactate + CO2 <=> 2 Pyruvate (R00226, EC 2.2.1.6). Catalysed by acetolactate synthase I/II/III large subunit: I872_08595; acetolactate synthase I/III small subunit: ilvH (I872_08590).
- (S)-2-Acetolactate => (R)-2,3-Dihydroxy-3-methylbutanoate. (R)-2,3-Dihydroxy-3-methylbutanoate + NADP+ <=> (S)-2-Acetolactate + NADPH + H+ (R04439, EC 1.1.1.86). Catalysed by ketol-acid reductoisomerase: I872_08585.
- (R)-2,3-Dihydroxy-3-methylbutanoate => 3-Methyl-2-oxobutanoic acid. (R)-2,3-Dihydroxy-3-methylbutanoate <=> 3-Methyl-2-oxobutanoic acid + H2O (R04441, EC 4.2.1.9). Catalysed by dihydroxy-acid dehydratase: I872_10290.
- Pantetheine => Pantetheine 4'-phosphate. ATP + Pantetheine <=> ADP + Pantetheine 4'-phosphate (R02971, EC 2.7.1.33). Catalysed by type I pantothenate kinase: I872_03530.
- N-((R)-Pantothenoyl)-L-cysteine => (R)-4'-Phosphopantothenoyl-L-cysteine. ATP + N-((R)-Pantothenoyl)-L-cysteine <=> ADP + (R)-4'-Phosphopantothenoyl-L-cysteine (R04391, EC 2.7.1.33). Catalysed by type I pantothenate kinase: I872_03530.

Modules complete in this genome
- Valine/isoleucine biosynthesis, pyruvate => valine / 2-oxobutanoate => isoleucine (M00019)
- Coenzyme A biosynthesis, pantothenate => CoA (M00120)
